A KEGG organism pathway
Organism: Pseudomonas zeae (Prokaryotes > Bacteria > other Gammaproteobacteria > Pseudomonas)
Derived from the reference map by orthology, which does not show that the pathway is active here.

Reaction sequence 1:
Step 1: Phosphatidate => CDP-diacylglycerol. CTP + Phosphatidate <=> Diphosphate + CDP-diacylglycerol (R01799, EC 2.7.7.41). Catalysed by phosphatidate cytidylyltransferase: HU754_007055.
Step 2: CDP-diacylglycerol => Phosphatidylserine. CDP-diacylglycerol + L-Serine <=> CMP + Phosphatidylserine (R01800, EC 2.7.8.8). Catalysed by CDP-diacylglycerol---serine O-phosphatidyltransferase: pssA (HU754_015480); CDP-diacylglycerol---serine O-phosphatidyltransferase: pssA (HU754_025410).
Step 3: Phosphatidylserine => Phosphatidylethanolamine. Phosphatidylserine <=> Phosphatidylethanolamine + CO2 (R02055, EC 4.1.1.65). Catalysed by phosphatidylserine decarboxylase: psd (HU754_003640).

Further reactions:
- 1,2-Diacyl-sn-glycerol => Phosphatidate. ATP + 1,2-Diacyl-sn-glycerol <=> ADP + Phosphatidate (R02240, EC 2.7.1.107). Catalysed by diacylglycerol kinase (ATP): HU754_007420.
- sn-Glycero-3-phosphocholine => sn-Glycerol 3-phosphate + Choline. sn-Glycero-3-phosphocholine + H2O <=> Choline + sn-Glycerol 3-phosphate (R01030, EC 3.1.4.46). Catalysed by glycerophosphoryl diester phosphodiesterase: HU754_020545, HU754_022810.
- sn-Glycerol 3-phosphate <=> Glycerone phosphate. sn-Glycerol 3-phosphate + NAD+ <=> Glycerone phosphate + NADH + H+ (R00842, EC 1.1.1.94). Catalysed by glycerol-3-phosphate dehydrogenase (NAD(P)+): HU754_022235.
- 1-Acyl-sn-glycerol 3-phosphate => Phosphatidate. Phosphatidate + CoA <=> 1-Acyl-sn-glycerol 3-phosphate + Acyl-CoA (R02241, EC 2.3.1.51). Catalysed by 1-acyl-sn-glycerol-3-phosphate acyltransferase: HU754_001070, HU754_010290.
- sn-Glycerol 3-phosphate <=> Glycerone phosphate. sn-Glycerol 3-phosphate + NADP+ <=> Glycerone phosphate + NADPH + H+ (R00844, EC 1.1.1.94). Catalysed by glycerol-3-phosphate dehydrogenase (NAD(P)+): HU754_022235.
- sn-Glycerol 3-phosphate <=> Glycerone phosphate. sn-Glycerol 3-phosphate + FAD <=> Glycerone phosphate + FADH2 (R00848, EC 1.1.5.3). Catalysed by glycerol-3-phosphate dehydrogenase: HU754_005090, glpD (HU754_023910).
- sn-Glycerol 3-phosphate => 1-Acyl-sn-glycerol 3-phosphate. sn-Glycerol 3-phosphate + Acyl-CoA <=> 1-Acyl-sn-glycerol 3-phosphate + CoA (R00851, EC 2.3.1.15). Catalysed by glycerol-3-phosphate O-acyltransferase: plsB (HU754_006955).
- sn-Glycerol 3-phosphate => 1-Acyl-sn-glycerol 3-phosphate. Acyl phosphate + sn-Glycerol 3-phosphate <=> 1-Acyl-sn-glycerol 3-phosphate + Orthophosphate (R12241, EC 2.3.1.275). Catalysed by acyl phosphate:glycerol-3-phosphate acyltransferase: plsY (HU754_027485).
- Ethanolamine <=> Acetaldehyde. Ethanolamine <=> Acetaldehyde + Ammonia (R00749, EC 4.3.1.7). Catalysed by ethanolamine ammonia-lyase large subunit: HU754_026675; ethanolamine ammonia-lyase small subunit: eutC (HU754_026680).
- sn-Glycero-3-phosphoethanolamine => Ethanolamine + sn-Glycerol 3-phosphate. sn-Glycero-3-phosphoethanolamine + H2O <=> Ethanolamine + sn-Glycerol 3-phosphate (R01470, EC 3.1.4.46). Catalysed by glycerophosphoryl diester phosphodiesterase: HU754_020545, HU754_022810.
- CDP-diacylglycerol => Phosphatidylglycerophosphate. CDP-diacylglycerol + sn-Glycerol 3-phosphate <=> CMP + Phosphatidylglycerophosphate (R01801, EC 2.7.8.5). Catalysed by CDP-diacylglycerol---glycerol-3-phosphate 3-phosphatidyltransferase: pgsA (HU754_013355).
- Phosphatidylglycerol => Cardiolipin. 2 Phosphatidylglycerol <=> Cardiolipin + Glycerol (R07390, EC 2.7.8.-). Catalysed by cardiolipin synthase A/B: cls (HU754_000790), HU754_007965, clsB (HU754_026905).
- Phosphatidylglycerol => Cardiolipin. Phosphatidylglycerol + Phosphatidylethanolamine <=> Cardiolipin + Ethanolamine (R11062, EC 2.7.8.-). Catalysed by cardiolipin synthase C: family.
- CDP-diacylglycerol => Phosphatidylcholine. CDP-diacylglycerol + Choline <=> CMP + Phosphatidylcholine (R05794, EC 2.7.8.24). Catalysed by phosphatidylcholine synthase: HU754_018545.

Other genes on the map:
- HU754_026790: phosphatidylglycerophosphatase
- HU754_000090: phospholipase

This pathway is Glycerophospholipid metabolism - Pseudomonas zeae.
KEGG pathway pze00564
Class: Metabolism > Lipid metabolism

Modules complete in this genome:
- Phosphatidylethanolamine (PE) biosynthesis, PA => PS => PE (M00093)
